Alpha-ribazole biosynthesis in Porphyromonas levii

Class: Nucleoside biosynthesis. Proteins placed by automatic annotation (unreviewed entries).

Sub-pathway: alpha-ribazole from 5,6-dimethylbenzimidazole
Step 1 of 2: nicotinate-nucleotide--dimethylbenzimidazole phosphoribosyltransferase (EC 2.4.2.21). Genes: cobT (E4P47_03555, A0A4Y8WQ02)
  5,6-dimethylbenzimidazole + nicotinate beta-D-ribonucleotide = alpha-ribazole 5'-phosphate + nicotinate + H(+) [RHEA:11196]
